MapMan bin: Cell cycle organisation > DNA replication > initiation > GINS DNA replication fork maintenance complex
Species: Sorghum bicolor
Database: MapMan bin assignment (PLAZA 5.0)
Identifier: 13.2.2.5
Parent bin: Cell cycle organisation > DNA replication > initiation
Child terms with annotated genes: Cell cycle organisation > DNA replication > initiation > GINS DNA replication fork maintenance complex > component PSF1 (2); Cell cycle organisation > DNA replication > initiation > GINS DNA replication fork maintenance complex > component PSF2 (2); Cell cycle organisation > DNA replication > initiation > GINS DNA replication fork maintenance complex > component PSF3 (1); Cell cycle organisation > DNA replication > initiation > GINS DNA replication fork maintenance complex > component SLD5 (1)

Cell cycle organisation > DNA replication > initiation > GINS DNA replication fork maintenance complex > component PSF1 (2):
LOC110436362 Sobic.009G159500

Cell cycle organisation > DNA replication > initiation > GINS DNA replication fork maintenance complex > component PSF2 (2):
LOC8084993, LOC8084318

Cell cycle organisation > DNA replication > initiation > GINS DNA replication fork maintenance complex > component PSF3 (1):
- LOC110436963 (DNA replication complex GINS protein PSF3-like)

Cell cycle organisation > DNA replication > initiation > GINS DNA replication fork maintenance complex > component SLD5 (1):
- LOC8068213 (DNA replication complex GINS protein SLD5)
